Organism: Mus musculus (translated from human by orthology)

Regulation collected from pathway and interaction resources:
- Ar (Androgen receptor) regulates transcription of [this gene product] [HTRIdb; PMID 20610535]
- Atf4 (Cyclic AMP-dependent transcription factor ATF-4) induces transcription of [this gene product] [SIGNOR; PMID 33384352]
- Hif1a (Hypoxia-inducible factor 1-alpha) regulates transcription of [this gene product] [HTRIdb; PMID 19828020]

Target: Cars2
Identifier: G3X975